Sulfur metabolism - Labeo rohita (rohu)
KEGG pathway lroh00920
Organism: Labeo rohita (rohu) (Eukaryotes > Animals > Fishes > Cypriniformes)
Genes are placed on KEGG's reference pathway by orthology. The organism may not use every step.
Class: Metabolism > Energy metabolism

Reactions
Sulfate <=> Adenylyl sulfate. ATP + Sulfate <=> Diphosphate + Adenylyl sulfate (R00529, EC 2.7.7.4). Catalysed by 3'-phosphoadenosine 5'-phosphosulfate synthase: papss1 (127170093), papss2b (127174133), papss2a (127179722).
Adenylyl sulfate => 3'-Phosphoadenylyl sulfate. ATP + Adenylyl sulfate <=> ADP + 3'-Phosphoadenylyl sulfate (R00509, EC 2.7.1.25). Catalysed by 3'-phosphoadenosine 5'-phosphosulfate synthase: papss1, papss2b, papss2a.
3'-Phosphoadenylyl sulfate => Adenylyl sulfate. 3'-Phosphoadenylyl sulfate + H2O <=> Adenylyl sulfate + Orthophosphate (R00508, EC 3.1.3.7). Catalysed by 3'(2'), 5'-bisphosphate nucleotidase: bpnt1 (127183063); Golgi-resident PAP phosphatase: bpnt2 (127160818).
Sulfite => Sulfate. Sulfite + Oxygen + H2O <=> Sulfate + Hydrogen peroxide (R00533, EC 1.8.3.1). Catalysed by sulfite oxidase: suox (127161295).
Hydrogen sulfide => S-Sulfanylglutathione. Hydrogen sulfide + Glutathione + Quinone <=> S-Sulfanylglutathione + Hydroquinone (R11929, EC 1.8.5.8). Catalysed by eukaryotic sulfide quinone oxidoreductase: sqor (127157088).
S-Sulfanylglutathione => Sulfite. S-Sulfanylglutathione + Oxygen + H2O <=> Glutathione + Sulfite (R08678, EC 1.13.11.18). Catalysed by sulfur dioxygenase: ethe1 (127178930).
Methanethiol => Hydrogen sulfide. Methanethiol + Oxygen + H2O <=> Hydrogen sulfide + Formaldehyde + Hydrogen peroxide (R01851, EC 1.8.3.4). Catalysed by methanethiol oxidase: selenbp1 (127179080).
